A KEGG organism pathway
Organism: Spiroplasma citri (Prokaryotes > Bacteria > Mycoplasmatota > Spiroplasma)
Derived from the reference map by orthology, which does not show that the pathway is active here.

Reaction sequence 1:
1. Pantothenate => D-4'-Phosphopantothenate. ATP + Pantothenate <=> ADP + D-4'-Phosphopantothenate (R03018, EC 2.7.1.33). Catalysed by type III pantothenate kinase: SCITRI_001305.
2. D-4'-Phosphopantothenate => (R)-4'-Phosphopantothenoyl-L-cysteine. CTP + D-4'-Phosphopantothenate + L-Cysteine <=> CMP + Diphosphate + (R)-4'-Phosphopantothenoyl-L-cysteine (R04231, EC 6.3.2.5). Catalysed by phosphopantothenoylcysteine decarboxylase / phosphopantothenate---cysteine ligase: dfp (SCITRI_001306).
3. (R)-4'-Phosphopantothenoyl-L-cysteine => Pantetheine 4'-phosphate. (R)-4'-Phosphopantothenoyl-L-cysteine <=> Pantetheine 4'-phosphate + CO2 (R03269, EC 4.1.1.36). Catalysed by phosphopantothenoylcysteine decarboxylase / phosphopantothenate---cysteine ligase: dfp.
4. Pantetheine 4'-phosphate <=> Dephospho-CoA. ATP + Pantetheine 4'-phosphate <=> Diphosphate + Dephospho-CoA (R03035, EC 2.7.7.3). Catalysed by pantetheine-phosphate adenylyltransferase: coaD (SCITRI_00317).
5. Dephospho-CoA => CoA. ATP + Dephospho-CoA <=> ADP + CoA (R00130, EC 2.7.1.24). Catalysed by dephospho-CoA kinase: coaE (SCITRI_001501).

Further reactions:
CoA + Apo-[acyl-carrier protein] => Acyl-carrier protein + Adenosine 3',5'-bisphosphate. CoA + Apo-[acyl-carrier protein] <=> Adenosine 3',5'-bisphosphate + Acyl-carrier protein (R01625, EC 2.7.8.7). Catalysed by holo-[acyl-carrier protein] synthase: SCITRI_001134.
Pantetheine => Pantetheine 4'-phosphate. ATP + Pantetheine <=> ADP + Pantetheine 4'-phosphate (R02971, EC 2.7.1.33). Catalysed by type III pantothenate kinase: SCITRI_001305.
N-((R)-Pantothenoyl)-L-cysteine => (R)-4'-Phosphopantothenoyl-L-cysteine. ATP + N-((R)-Pantothenoyl)-L-cysteine <=> ADP + (R)-4'-Phosphopantothenoyl-L-cysteine (R04391, EC 2.7.1.33). Catalysed by type III pantothenate kinase: SCITRI_001305.

The pathway described above: Pantothenate and CoA biosynthesis - Spiroplasma citri
KEGG pathway sck00770
Class: Metabolism > Metabolism of cofactors and vitamins

Modules complete in this genome:
Coenzyme A biosynthesis, pantothenate => CoA (M00120)
